Fatty Acid Degradation in Pantoea stewartii
Subsystem of Pantoea.stewartii_4_model (LanCong07/maize), a genome-scale metabolic model of Pantoea stewartii. It holds 3 reactions and 1 gene.
The model file names no subsystems; reactions are grouped by the subsystem or pathway that their identifiers have in BiGG, VMH, KEGG or MetaCyc, so a group may be only a fragment of its pathway.

1. Acyl-CoA dehydrogenase (hexanoyl-CoA), EC 1.3.1.44
   H+ + Trans-Hex-2-enoyl-CoA + NADH <=> Hexanoyl-CoA (n-C6:0CoA) + NAD+  (cytosol)
   Genes: bin2_fa_2

2. Acyl-CoA dehydrogenase (octanoyl-CoA), EC 1.3.99.3
   NAD+ + Octanoyl-CoA (n-C8:0CoA) <=> H+ + NADH + Trans-Oct-2-enoyl-CoA  (cytosol)
   Genes: bin2_fa_2

3. Acyl-CoA dehydrogenase (tetradecanoyl-CoA), EC 1.3.99.3
   NAD+ + Tetradecanoyl-CoA (n-C14:0CoA) <=> H+ + NADH + Trans-Tetradec-2-enoyl-CoA  (cytosol)
   Genes: bin2_fa_2